EMBL GEMs Tenacibaculum maritimum NBRC 15946 NCIMB 2154: Lipids
Organism: Tenacibaculum maritimum NBRC 15946 NCIMB 2154
7 reactions and 6 genes.
The model file names no subsystems; reactions are grouped by the subsystem or pathway that their identifiers have in BiGG, VMH, KEGG or MetaCyc, so a group may be only a fragment of its pathway.

1. Acetyl CoA C acyltransferase  decanoyl CoA (ACACT5r_1), EC 2.3.1.16
   Acetyl-CoA + Decanoyl CoA ⇌ 3-Oxododecanoyl-CoA + Coenzyme A  (cytosol)
   Genes: WP_024740750.1

2. Acetyl CoA C acyltransferase  dodecanoyl CoA (ACACT6r_1)
   Acetyl-CoA + Dodecanoyl CoA n C120CoA ⇌ 3-Oxotetradecanoyl-CoA + Coenzyme A  (cytosol)
   Genes: WP_024740750.1

3. Acyl CoA dehydrogenase  2 methylbutnoyl CoA (ACOAD20), EC 1.3.99.2
   O2 + 2 2-Methylbutanoyl-CoA → 2 H2O + 2 Trans-2-Methylbut-2-enoyl-CoA  (cytosol)
   Genes: WP_024740751.1

4. Acyl CoA dehydrogenase  decanoyl CoA (ACOAD4_1), EC 1.1.1, 1.3.99.3
   Nicotinamide adenine dinucleotide + Decanoyl CoA ⇌ Trans-Dec-2-enoyl-CoA + H+ + Nicotinamide adenine dinucleotide - reduced  (cytosol)
   Genes: WP_024740446.1

5. Acyl CoA dehydrogenase  dodecanoyl CoA (ACOAD5_1)
   Nicotinamide adenine dinucleotide + Dodecanoyl CoA n C120CoA ⇌ H+ + Nicotinamide adenine dinucleotide - reduced + Trans Dodec 2 enoyl CoA  (cytosol)
   Genes: WP_024740446.1

6. 3 hydroxyacyl CoA dehydrogenase (HACOADr)
   Nicotinamide adenine dinucleotide + 3-Hydroxy-2-methylpropanoate → H+ + Nicotinamide adenine dinucleotide - reduced + S Methylmalonate semialdehyde  (cytosol)
   Genes: WP_024740749.1

7. B-ketoacyl synthetase (n-C14:0) (KAS2), EC 2.3.1.41
   Acetyl-CoA + 17 H+ + 6 Malonyl-CoA + 12 Nicotinamide adenine dinucleotide phosphate - reduced → 6 CO2 + 7 Coenzyme A + 5 H2O + 12 Nicotinamide adenine dinucleotide phosphate + Tetradecanoate (n-C14:0)  (cytosol)
   Genes: WP_024740041.1 and WP_024741652.1